Fatty acid biosynthesis in Edaphosphingomonas haloaromaticamans

Class: Lipid metabolism. Proteins placed by automatic annotation (unreviewed entries).

Member: enoyl-[acyl-carrier-protein] reductase (NADH) (EC 1.3.1.9). Genes: fabI (BHE75_01158, A0A1S1HAQ7)
  a 2,3-saturated acyl-[ACP] + NAD(+) = a (2E)-enoyl-[ACP] + NADH + H(+) [RHEA:10240]
Member: beta-ketoacyl-[acyl-carrier-protein] synthase III (EC 2.3.1.180). Genes: fabH (BHE75_00424, A0A1S1HAW2)
  malonyl-[ACP] + acetyl-CoA + H(+) = 3-oxobutanoyl-[ACP] + CO2 + CoA [RHEA:12080]
Member: 3-oxoacyl-[acyl-carrier-protein] reductase (EC 1.1.1.100). Genes: fabG_13 (BHE75_02486, A0A1S1HEH1)
  a (3R)-hydroxyacyl-[ACP] + NADP(+) = a 3-oxoacyl-[ACP] + NADPH + H(+) [RHEA:17397]
Member: beta-ketoacyl-[acyl-carrier-protein] synthase I (EC 2.3.1.41); beta-ketoacyl-[acyl-carrier-protein] synthase II (EC 2.3.1.179). Genes: fabF (BHE75_02484, A0A1S1HG99)
  a fatty acyl-[ACP] + malonyl-[ACP] + H(+) = a 3-oxoacyl-[ACP] + holo-[ACP] + CO2 [RHEA:22836]
  (9Z)-hexadecenoyl-[ACP] + malonyl-[ACP] + H(+) = 3-oxo-(11Z)-octadecenoyl-[ACP] + holo-[ACP] + CO2 [RHEA:55040]
Other members. Genes: accB (BHE75_01830, A0A1S1HCM5), acpP_1 (BHE75_02485, A0A1S1HEF1)
